# Gorai.004G263900 targets (part 5 of 6)

Organism: Gossypium raimondii
Source: PlantRegMap
Method: promoter scan with the factor's binding motif, no further support

Genes with the motif in their promoter, continued:
Gorai.012G054800, Gorai.002G217900, Gorai.009G353300, Gorai.013G025400, Gorai.007G133100, Gorai.007G126000, Gorai.011G153200, Gorai.009G072900, Gorai.013G051300, Gorai.010G179400, Gorai.008G156100, Gorai.007G021300, Gorai.003G102600, Gorai.012G076100, Gorai.004G201100, Gorai.012G135500, Gorai.009G154700, Gorai.007G071800, Gorai.001G209800, Gorai.007G366000, Gorai.006G064800, Gorai.001G115500, Gorai.004G173600, Gorai.004G286200, Gorai.002G004500,
Gorai.008G011700, Gorai.009G427400, Gorai.005G225900, Gorai.001G080400, Gorai.008G138100, Gorai.013G255400, Gorai.002G115500, Gorai.010G222900, Gorai.009G073700, Gorai.013G225100, Gorai.008G291800, Gorai.004G110800, Gorai.002G102000, Gorai.008G052200, Gorai.008G229800, Gorai.001G077800, Gorai.004G177200, Gorai.007G253500, Gorai.004G047700, Gorai.004G125300, Gorai.009G244500, Gorai.010G116800, Gorai.008G092000, Gorai.011G098500, Gorai.001G122800,
Gorai.004G158200, Gorai.004G140000, Gorai.008G129500, Gorai.006G124400, Gorai.009G222300, Gorai.005G125900, Gorai.006G005500, Gorai.009G062700, Gorai.002G255900, Gorai.009G141600, Gorai.006G050100, Gorai.006G190400, Gorai.001G142100, Gorai.008G168200, Gorai.006G151400, Gorai.008G270900, Gorai.003G024100, Gorai.006G255500, Gorai.001G116400, Gorai.011G054800, Gorai.006G227500, Gorai.002G236100, Gorai.007G229400, Gorai.011G027000, Gorai.009G004500,
Gorai.009G006600, Gorai.001G160500, Gorai.007G112500, Gorai.011G022300, Gorai.001G222000, Gorai.006G207900, Gorai.008G166700, Gorai.009G106200, Gorai.007G223600, Gorai.009G230300, Gorai.007G143200, Gorai.011G211600, Gorai.011G083200, Gorai.010G044400, Gorai.002G065500, Gorai.004G036900, Gorai.012G001200, Gorai.009G030600, Gorai.005G150500, Gorai.007G034400, Gorai.007G299400, Gorai.009G047700, Gorai.011G100000, Gorai.004G026000, Gorai.008G261500,
Gorai.011G131500, Gorai.005G022500, Gorai.009G416300, Gorai.007G131100, Gorai.002G222200, Gorai.009G330900, Gorai.007G052800, Gorai.009G054700, Gorai.013G099000, Gorai.006G047800, Gorai.011G084200, Gorai.003G153200, Gorai.008G159300, Gorai.003G167500, Gorai.004G048700, Gorai.011G181800, Gorai.007G367900, Gorai.001G172500, Gorai.010G147000, Gorai.006G197800, Gorai.011G052500, Gorai.008G116300, Gorai.007G240800, Gorai.001G271000, Gorai.007G063200,
Gorai.011G243100, Gorai.013G127800, Gorai.004G201200, Gorai.007G145100, Gorai.009G337400, Gorai.013G117700, Gorai.001G187400, Gorai.011G153700, Gorai.013G094500, Gorai.001G143600, Gorai.012G181700, Gorai.007G309700, Gorai.008G108300, Gorai.012G017100, Gorai.007G103300, Gorai.009G105200, Gorai.013G035400, Gorai.005G239500, Gorai.006G247100, Gorai.008G026200, Gorai.001G117900, Gorai.003G045100, Gorai.004G083700, Gorai.012G181900, Gorai.004G103900,
Gorai.007G036800, Gorai.009G449500, Gorai.006G216600, Gorai.012G144500, Gorai.013G036900, Gorai.013G237700, Gorai.009G050800, Gorai.007G266800, Gorai.011G210600, Gorai.009G111400, Gorai.007G145900, Gorai.012G160300, Gorai.006G048300, Gorai.004G195700, Gorai.002G246100, Gorai.006G007600, Gorai.007G371300, Gorai.003G149400, Gorai.002G086400, Gorai.002G037200, Gorai.006G120900, Gorai.007G261100, Gorai.006G064300, Gorai.002G027000, Gorai.004G130900,
Gorai.008G003200, Gorai.004G238400, Gorai.006G254200, Gorai.004G164900, Gorai.011G061900, Gorai.011G106700, Gorai.001G061200, Gorai.003G122900, Gorai.006G141600, Gorai.013G003600, Gorai.008G216500, Gorai.008G237100, Gorai.009G393000, Gorai.007G369300, Gorai.002G217100, Gorai.002G163200, Gorai.009G206000, Gorai.011G162700, Gorai.001G020200, Gorai.004G194100, Gorai.005G047800, Gorai.N004700, Gorai.001G091900, Gorai.005G233800, Gorai.004G145000,
Gorai.005G093300, Gorai.011G217600, Gorai.008G286100, Gorai.013G132300, Gorai.006G130100, Gorai.006G198000, Gorai.010G016200, Gorai.001G002900, Gorai.007G061400, Gorai.007G247900, Gorai.005G045100, Gorai.011G251700, Gorai.009G122200, Gorai.001G234100, Gorai.013G065100, Gorai.011G046500, Gorai.008G131500, Gorai.013G208300, Gorai.008G224700, Gorai.004G128400, Gorai.004G195800, Gorai.002G026900, Gorai.008G069900, Gorai.002G212000, Gorai.009G232900,
Gorai.009G109400, Gorai.011G124600, Gorai.007G327200, Gorai.013G047900, Gorai.013G214300, Gorai.005G159100, Gorai.001G270600, Gorai.012G170400, Gorai.009G375200, Gorai.003G133800, Gorai.009G393400, Gorai.007G306500, Gorai.003G134500, Gorai.002G256500, Gorai.007G053300, Gorai.009G456100, Gorai.009G204100, Gorai.004G089700, Gorai.009G456400, Gorai.003G040900, Gorai.009G225100, Gorai.004G068300, Gorai.007G308700, Gorai.010G248500, Gorai.004G102700,
Gorai.004G048300, Gorai.005G242700, Gorai.013G003200, Gorai.001G248300, Gorai.009G109900, Gorai.005G027100, Gorai.007G115800, Gorai.004G259100, Gorai.012G078000, Gorai.008G240100, Gorai.009G015600, Gorai.004G261900, Gorai.008G115200, Gorai.009G391900, Gorai.009G129400, Gorai.009G203800, Gorai.007G297400, Gorai.013G081800, Gorai.003G187000, Gorai.003G089200, Gorai.013G034200, Gorai.007G183000, Gorai.006G072000, Gorai.010G050900, Gorai.011G086300,
Gorai.008G178000, Gorai.002G171800, Gorai.004G136600, Gorai.008G158600, Gorai.002G005200, Gorai.002G150000, Gorai.002G227300, Gorai.009G017800, Gorai.011G155900, Gorai.009G094500, Gorai.011G182700, Gorai.013G104900, Gorai.003G067800, Gorai.006G237700, Gorai.001G109200, Gorai.005G222000, Gorai.009G084800, Gorai.001G006300, Gorai.006G062200, Gorai.007G148500, Gorai.002G082200, Gorai.007G130500, Gorai.004G156400, Gorai.009G201600, Gorai.004G078100,
Gorai.003G117300, Gorai.010G165100, Gorai.013G022200, Gorai.002G033100, Gorai.002G258100, Gorai.002G169000, Gorai.009G029500, Gorai.010G133800, Gorai.009G031400, Gorai.011G026800, Gorai.009G314400, Gorai.005G040400, Gorai.011G186100, Gorai.006G007500, Gorai.010G152800, Gorai.010G149300, Gorai.008G189200, Gorai.007G044200, Gorai.008G114900, Gorai.006G040500, Gorai.004G234500, Gorai.007G196900, Gorai.001G178900, Gorai.013G012800, Gorai.001G214100,
Gorai.009G190200, Gorai.009G162300, Gorai.010G223400, Gorai.013G227400, Gorai.009G236800, Gorai.008G284800, Gorai.012G094800, Gorai.001G024300, Gorai.005G063200, Gorai.012G174800, Gorai.008G246700, Gorai.006G157300, Gorai.002G114800, Gorai.009G361700, Gorai.009G130400, Gorai.013G133000, Gorai.005G146400, Gorai.005G064900, Gorai.009G153000, Gorai.001G159400, Gorai.005G260600, Gorai.012G100000, Gorai.010G034500, Gorai.005G112500, Gorai.006G141900,
Gorai.007G069800, Gorai.007G077600, Gorai.001G160900, Gorai.008G183400, Gorai.007G038400, Gorai.010G053500, Gorai.013G048700, Gorai.009G292100, Gorai.011G154500, Gorai.009G335700, Gorai.006G259500, Gorai.001G157800, Gorai.007G126800, Gorai.009G071600, Gorai.008G223500, Gorai.007G131200, Gorai.007G261600, Gorai.005G028700, Gorai.001G205600, Gorai.007G068500, Gorai.008G041300, Gorai.010G086400, Gorai.004G270000, Gorai.012G009700, Gorai.006G046300,
Gorai.010G039700, Gorai.001G204900, Gorai.005G055800, Gorai.007G200500, Gorai.009G278100, Gorai.004G239300, Gorai.013G219200, Gorai.007G319400, Gorai.013G209300, Gorai.010G126100, Gorai.009G143100, Gorai.002G000200, Gorai.006G096800, Gorai.006G110900, Gorai.011G049600, Gorai.008G106100, Gorai.010G201000, Gorai.003G069300, Gorai.006G189500, Gorai.012G040000, Gorai.008G007200, Gorai.004G122700, Gorai.006G156900, Gorai.010G103100, Gorai.007G374000,
Gorai.009G406800, Gorai.012G080400, Gorai.011G132600, Gorai.011G036900, Gorai.003G107300, Gorai.006G047100, Gorai.009G012400, Gorai.007G121500, Gorai.003G176500, Gorai.009G274000, Gorai.005G176500, Gorai.003G069000, Gorai.010G022400, Gorai.002G035800, Gorai.008G259900, Gorai.011G187700, Gorai.010G169500, Gorai.005G261800, Gorai.013G168200, Gorai.003G106200, Gorai.012G077100, Gorai.003G171700, Gorai.005G219900, Gorai.003G149300, Gorai.002G230300,
Gorai.004G219300, Gorai.013G259300, Gorai.007G205100, Gorai.010G165600, Gorai.007G215500, Gorai.007G374300, Gorai.011G070400, Gorai.001G016000, Gorai.008G073600, Gorai.009G085900, Gorai.009G033200, Gorai.009G165900, Gorai.007G204000, Gorai.007G146800, Gorai.005G066900, Gorai.006G146700, Gorai.013G073100, Gorai.007G034800, Gorai.009G042800, Gorai.011G139600, Gorai.004G150500, Gorai.004G108400, Gorai.002G176500, Gorai.007G017600, Gorai.005G134600,
Gorai.013G134600, Gorai.007G192200, Gorai.007G094200, Gorai.009G264800, Gorai.002G127100, Gorai.007G005100, Gorai.001G178700, Gorai.010G159400, Gorai.005G062100, Gorai.011G133000, Gorai.013G080900, Gorai.010G109600, Gorai.009G272200, Gorai.008G047200, Gorai.011G142600, Gorai.012G018400, Gorai.005G058500, Gorai.013G064900, Gorai.010G194600, Gorai.006G176500, Gorai.009G355100, Gorai.003G134700, Gorai.007G187200, Gorai.006G147300, Gorai.011G269100,
Gorai.001G174800, Gorai.009G153600, Gorai.007G203000, Gorai.013G214400, Gorai.009G134300, Gorai.011G135200, Gorai.006G030600, Gorai.008G008900, Gorai.010G176200, Gorai.004G085200, Gorai.005G067800, Gorai.004G026600, Gorai.010G173900, Gorai.011G123700, Gorai.007G108800, Gorai.009G272400, Gorai.009G311200, Gorai.011G125900, Gorai.013G271300, Gorai.007G180300, Gorai.008G182000, Gorai.010G226400, Gorai.006G183000, Gorai.008G157400, Gorai.002G108400,
Gorai.012G161300, Gorai.007G178800, Gorai.012G172100, Gorai.013G151900, Gorai.009G296300, Gorai.002G159700, Gorai.005G066100, Gorai.009G238400, Gorai.003G104200, Gorai.003G052100, Gorai.009G220300, Gorai.011G038000, Gorai.002G069500, Gorai.006G055700, Gorai.007G014000, Gorai.011G120300, Gorai.004G073100, Gorai.002G132500, Gorai.006G124100, Gorai.005G004100, Gorai.007G077200, Gorai.013G226600, Gorai.009G408100, Gorai.011G080800, Gorai.009G403900,
Gorai.008G010700, Gorai.009G285200, Gorai.004G077900, Gorai.008G215400, Gorai.005G089800, Gorai.008G048300, Gorai.011G132300, Gorai.002G253900, Gorai.011G260200, Gorai.008G091200, Gorai.001G098200, Gorai.009G327300, Gorai.005G127700, Gorai.004G123700, Gorai.013G159400, Gorai.006G009000, Gorai.007G293000, Gorai.006G252200, Gorai.002G136400, Gorai.003G127600, Gorai.009G253000, Gorai.010G083200, Gorai.007G300800, Gorai.012G149800, Gorai.006G016200,
Gorai.012G081600, Gorai.013G252600, Gorai.009G016700, Gorai.008G200900, Gorai.013G257500, Gorai.N019600, Gorai.007G098500, Gorai.009G447100, Gorai.004G203700, Gorai.005G243900, Gorai.007G259400, Gorai.006G162700, Gorai.002G076400, Gorai.003G104500, Gorai.001G265300, Gorai.007G380100, Gorai.006G234300, Gorai.007G258400, Gorai.008G167500, Gorai.009G408800, Gorai.005G185800, Gorai.005G206300, Gorai.003G048900, Gorai.004G017300, Gorai.013G064500,
Gorai.007G289100, Gorai.007G320000, Gorai.013G045400, Gorai.012G114600, Gorai.010G129300, Gorai.012G054900, Gorai.002G136700, Gorai.003G028000, Gorai.006G022900, Gorai.007G116900, Gorai.001G257200, Gorai.002G100900, Gorai.012G131700, Gorai.001G123600, Gorai.007G047800, Gorai.009G391600, Gorai.010G216100, Gorai.006G161200, Gorai.007G004600, Gorai.012G109400, Gorai.005G037600, Gorai.013G115700, Gorai.002G220800, Gorai.007G375900, Gorai.N012800,
Gorai.008G121600, Gorai.010G172500, Gorai.007G094800, Gorai.003G118900, Gorai.006G177100, Gorai.006G260900, Gorai.002G157400, Gorai.013G002900, Gorai.001G128600, Gorai.009G088300, Gorai.013G137300, Gorai.012G111700, Gorai.001G224600, Gorai.002G139500, Gorai.009G095700, Gorai.013G044300, Gorai.009G116600, Gorai.003G186200, Gorai.011G045500, Gorai.011G277500, Gorai.013G265500, Gorai.007G012800, Gorai.010G078600, Gorai.007G265700, Gorai.001G186400,
Gorai.001G039500, Gorai.005G188800, Gorai.003G168700, Gorai.008G128000, Gorai.006G164800, Gorai.011G118800, Gorai.007G067000, Gorai.005G219600, Gorai.013G069100, Gorai.007G338500, Gorai.001G156700, Gorai.004G105000, Gorai.004G138700, Gorai.013G154300, Gorai.013G175700, Gorai.008G047600, Gorai.013G242500, Gorai.008G297200, Gorai.004G048400, Gorai.013G070200, Gorai.007G029100, Gorai.011G001300, Gorai.009G037600, Gorai.007G162900, Gorai.002G187900,
Gorai.013G075500, Gorai.010G213600, Gorai.002G026000, Gorai.013G221300, Gorai.001G098700, Gorai.009G254900, Gorai.003G135300, Gorai.012G160200, Gorai.001G049000, Gorai.006G172400, Gorai.012G023600, Gorai.005G252100, Gorai.005G045700, Gorai.004G156600, Gorai.013G030000, Gorai.007G361000, Gorai.008G174400, Gorai.004G131000, Gorai.011G286800, Gorai.013G201700, Gorai.009G231300, Gorai.013G022600, Gorai.008G009500, Gorai.005G160900, Gorai.006G120400,
Gorai.001G148500, Gorai.007G373600, Gorai.011G276800, Gorai.013G004600, Gorai.010G204300, Gorai.001G165100, Gorai.002G220500, Gorai.012G085700, Gorai.007G062600, Gorai.010G082400, Gorai.007G141700, Gorai.007G274600, Gorai.008G026500, Gorai.004G130100, Gorai.008G297800, Gorai.007G071000, Gorai.006G151200, Gorai.006G264600, Gorai.009G288400, Gorai.007G377800, Gorai.005G189600, Gorai.007G143500, Gorai.011G128600, Gorai.007G106600, Gorai.004G053900,
Gorai.002G021700, Gorai.007G089700, Gorai.009G330700, Gorai.013G145000, Gorai.008G040700, Gorai.013G028700, Gorai.006G247900, Gorai.010G093200, Gorai.007G066400, Gorai.006G007000, Gorai.009G189500, Gorai.002G112400, Gorai.007G123500, Gorai.003G101900, Gorai.009G027200, Gorai.005G201900, Gorai.013G087200, Gorai.010G080000, Gorai.005G070800, Gorai.007G234200, Gorai.002G060200, Gorai.012G174500, Gorai.002G183500, Gorai.002G100300, Gorai.007G379000,
Gorai.002G181500, Gorai.010G187500, Gorai.008G021500, Gorai.012G053900, Gorai.002G180500, Gorai.002G128600, Gorai.001G230200, Gorai.013G013900, Gorai.001G091100, Gorai.001G227000, Gorai.006G224500, Gorai.011G129100, Gorai.005G177000, Gorai.012G108300, Gorai.009G389100, Gorai.009G407400, Gorai.009G185300, Gorai.006G045000, Gorai.010G101800, Gorai.006G235900, Gorai.002G245700, Gorai.008G141700, Gorai.006G060000, Gorai.006G176200, Gorai.011G139900,
Gorai.006G106100, Gorai.004G128200, Gorai.012G145500, Gorai.003G011800, Gorai.003G161700, Gorai.006G217100, Gorai.009G063500, Gorai.009G073400, Gorai.011G233900, Gorai.001G002100, Gorai.006G042300, Gorai.010G142500, Gorai.006G070000, Gorai.010G113600, Gorai.003G132300, Gorai.002G015700, Gorai.005G232900, Gorai.004G118200, Gorai.008G083400, Gorai.013G022000, Gorai.012G051200, Gorai.009G372500, Gorai.011G225000, Gorai.008G280200, Gorai.011G290500,
Gorai.008G224800, Gorai.001G131800, Gorai.010G159700, Gorai.009G432100, Gorai.009G377100, Gorai.002G139700, Gorai.011G240700, Gorai.013G147700, Gorai.011G216400, Gorai.013G199700, Gorai.005G258200, Gorai.009G236700, Gorai.007G090100, Gorai.009G406500, Gorai.013G111500, Gorai.011G280200, Gorai.009G269500, Gorai.007G166900, Gorai.008G242700, Gorai.007G252000, Gorai.009G080600, Gorai.006G058900, Gorai.010G095200, Gorai.010G126400, Gorai.001G244100,
Gorai.007G330200, Gorai.009G324200, Gorai.010G084800, Gorai.004G151900, Gorai.009G257800, Gorai.010G053300, Gorai.002G025400, Gorai.004G014400, Gorai.002G210500, Gorai.007G011800, Gorai.007G278900, Gorai.008G067600, Gorai.009G027300, Gorai.003G098200, Gorai.011G013700, Gorai.008G185600, Gorai.002G108200, Gorai.008G164800, Gorai.009G000500, Gorai.010G015000, Gorai.006G071900, Gorai.006G076000, Gorai.007G158100, Gorai.006G225000, Gorai.013G068600,
Gorai.011G230000, Gorai.009G032300, Gorai.011G282900, Gorai.005G084300, Gorai.001G221900, Gorai.001G216500, Gorai.001G198400, Gorai.009G048300, Gorai.007G002600, Gorai.004G139200, Gorai.004G250700, Gorai.012G177700, Gorai.010G252500, Gorai.009G001700, Gorai.012G137400, Gorai.007G005000, Gorai.002G018600, Gorai.011G043000, Gorai.012G069700, Gorai.010G128100, Gorai.007G278400, Gorai.011G064300, Gorai.009G051500, Gorai.004G113000, Gorai.007G191700,
Gorai.007G168300, Gorai.002G129600, Gorai.007G069600, Gorai.008G265100, Gorai.013G240600, Gorai.008G052700, Gorai.005G102900, Gorai.002G176900, Gorai.009G027600, Gorai.011G109300, Gorai.011G035300, Gorai.009G136500, Gorai.010G131200, Gorai.008G257300, Gorai.004G273600, Gorai.011G085900, Gorai.004G093300, Gorai.005G260500, Gorai.010G087200, Gorai.012G094900, Gorai.003G168800, Gorai.006G206500, Gorai.003G070500, Gorai.004G048800, Gorai.012G023400,
Gorai.007G273400, Gorai.011G094300, Gorai.013G223900, Gorai.002G163100, Gorai.003G138300, Gorai.007G374500, Gorai.009G004400, Gorai.009G365900, Gorai.007G236600, Gorai.007G112700, Gorai.004G236100, Gorai.008G201300, Gorai.007G350300, Gorai.010G089700, Gorai.009G287900, Gorai.010G108200, Gorai.012G164800, Gorai.004G216600, Gorai.005G266700, Gorai.001G067100, Gorai.009G443800, Gorai.011G164900, Gorai.007G057400, Gorai.006G015200, Gorai.013G121100,
Gorai.012G018900, Gorai.006G191700, Gorai.003G039000, Gorai.010G133200, Gorai.004G034600, Gorai.013G141500, Gorai.004G183300, Gorai.007G085700, Gorai.011G123200, Gorai.002G072400, Gorai.012G059400, Gorai.004G209000, Gorai.009G332700, Gorai.009G372900, Gorai.008G059900, Gorai.008G283600, Gorai.010G123000, Gorai.012G029400, Gorai.003G173500, Gorai.004G102200, Gorai.009G042000, Gorai.001G225700, Gorai.012G154500, Gorai.001G203900, Gorai.001G185200,
Gorai.004G081600, Gorai.004G158500, Gorai.004G189600, Gorai.008G240900, Gorai.006G208500, Gorai.N015500, Gorai.012G185600, Gorai.009G075700, Gorai.010G198600, Gorai.004G291700, Gorai.010G210800, Gorai.009G435800, Gorai.003G064200, Gorai.013G210300, Gorai.008G260700, Gorai.009G241500, Gorai.008G181000, Gorai.001G196900, Gorai.013G032000, Gorai.009G154300, Gorai.003G001200, Gorai.011G198100, Gorai.003G109500, Gorai.006G155400, Gorai.002G215000,
Gorai.007G294800, Gorai.009G355300, Gorai.011G156600, Gorai.005G199300, Gorai.002G234800, Gorai.006G198600, Gorai.001G198200, Gorai.001G170000, Gorai.001G268800, Gorai.007G023700, Gorai.001G227700, Gorai.002G123100, Gorai.007G052600, Gorai.010G226700, Gorai.009G233100, Gorai.007G358900, Gorai.004G159800, Gorai.004G024300, Gorai.002G127000, Gorai.010G096300, Gorai.008G076200, Gorai.002G038800, Gorai.004G217600, Gorai.013G061100, Gorai.001G275300,
Gorai.006G064200, Gorai.011G129200, Gorai.007G125100, Gorai.007G293200, Gorai.008G285000, Gorai.002G018500, Gorai.002G259500, Gorai.011G273400, Gorai.001G049900, Gorai.004G176800, Gorai.002G224900, Gorai.007G245900, Gorai.006G216300, Gorai.011G136400, Gorai.005G165200, Gorai.007G313300, Gorai.013G057500, Gorai.007G226100, Gorai.013G192200, Gorai.008G040800, Gorai.006G109900, Gorai.009G436800, Gorai.008G223800, Gorai.002G092000, Gorai.002G116100,
Gorai.001G196800, Gorai.009G215900, Gorai.006G208400, Gorai.001G010400, Gorai.008G053300, Gorai.008G226800, Gorai.008G258000, Gorai.012G124900, Gorai.009G289300, Gorai.002G228200, Gorai.010G121800, Gorai.008G243900, Gorai.008G041000, Gorai.009G260900, Gorai.009G321700, Gorai.010G211800, Gorai.011G277700, Gorai.009G142500, Gorai.013G011600, Gorai.003G016200, Gorai.008G051900, Gorai.004G235500, Gorai.007G348800, Gorai.007G110100, Gorai.007G336700,
Gorai.004G031100, Gorai.009G452600, Gorai.007G365400, Gorai.010G159500, Gorai.004G013800, Gorai.011G013600, Gorai.001G153500, Gorai.005G046000, Gorai.005G226100, Gorai.005G034800, Gorai.011G086500, Gorai.003G066400, Gorai.003G028600, Gorai.003G051300, Gorai.009G003400, Gorai.007G268300, Gorai.011G188500, Gorai.009G022200, Gorai.001G271500, Gorai.005G096700, Gorai.011G198000, Gorai.010G254100, Gorai.005G258600, Gorai.011G159700, Gorai.011G080100,
Gorai.001G045700, Gorai.002G093200, Gorai.009G406300, Gorai.011G144700, Gorai.003G129000, Gorai.008G049200, Gorai.005G256700, Gorai.009G150800, Gorai.010G085300, Gorai.013G263900, Gorai.003G110300, Gorai.005G222200, Gorai.004G150900, Gorai.007G340300, Gorai.008G189300, Gorai.013G117000, Gorai.007G089200, Gorai.004G200200, Gorai.005G048200, Gorai.005G044100, Gorai.011G289200, Gorai.013G097100, Gorai.011G252300, Gorai.005G019200, Gorai.006G123600,
Gorai.006G207400, Gorai.010G178800, Gorai.011G206000, Gorai.012G089800, Gorai.008G103300, Gorai.001G210800, Gorai.007G357300, Gorai.009G301400, Gorai.005G107600, Gorai.013G186600, Gorai.010G041900, Gorai.013G087500, Gorai.007G313000, Gorai.008G130400, Gorai.001G170900, Gorai.006G255900, Gorai.008G234600, Gorai.002G067300, Gorai.007G076200, Gorai.005G181000, Gorai.011G033600, Gorai.013G168900, Gorai.013G097000, Gorai.002G072700, Gorai.004G165200,
Gorai.006G273100, Gorai.013G053900, Gorai.003G054600, Gorai.011G001200, Gorai.004G019700, Gorai.001G076300, Gorai.009G374000, Gorai.002G180000, Gorai.004G145200, Gorai.009G073300, Gorai.007G011400, Gorai.012G113500, Gorai.002G180700, Gorai.008G020800, Gorai.009G221700, Gorai.007G266100, Gorai.008G218200, Gorai.007G188500, Gorai.011G184000, Gorai.007G171300, Gorai.001G199400, Gorai.009G072000, Gorai.010G149500, Gorai.008G187600, Gorai.002G067800,
Gorai.002G057500, Gorai.008G029200, Gorai.011G135900, Gorai.006G189400, Gorai.007G113100, Gorai.002G245400, Gorai.001G233600, Gorai.010G232300, Gorai.002G267100, Gorai.013G188600, Gorai.003G127500, Gorai.002G162100, Gorai.009G202000, Gorai.008G216200, Gorai.009G424000, Gorai.009G274400, Gorai.007G142300, Gorai.007G283800, Gorai.001G076700, Gorai.001G264400, Gorai.001G034900, Gorai.008G146400, Gorai.006G165200, Gorai.009G003500, Gorai.005G068500,
Gorai.011G012200, Gorai.002G053200, Gorai.009G208800, Gorai.002G214900, Gorai.008G078300, Gorai.009G026400, Gorai.010G065000, Gorai.004G211700, Gorai.003G014100, Gorai.001G172900, Gorai.007G163900, Gorai.009G134000, Gorai.001G245600, Gorai.009G089800, Gorai.010G090900, Gorai.009G345700, Gorai.013G065200, Gorai.010G073600, Gorai.003G162300, Gorai.013G203300, Gorai.009G444200, Gorai.009G237600, Gorai.004G279800, Gorai.007G075300, Gorai.007G361300,
Gorai.005G140600, Gorai.001G100700, Gorai.011G046700, Gorai.008G174100, Gorai.007G170500, Gorai.008G117400, Gorai.013G211400, Gorai.007G003200, Gorai.013G249300, Gorai.013G258800, Gorai.003G041500, Gorai.009G036900, Gorai.008G225900, Gorai.013G155000, Gorai.007G265300, Gorai.001G195300, Gorai.011G055300, Gorai.011G161900, Gorai.004G161600, Gorai.013G035700, Gorai.005G268400, Gorai.003G100900, Gorai.008G159900, Gorai.010G091200, Gorai.001G031400,
Gorai.008G056300, Gorai.013G268500, Gorai.007G224100, Gorai.013G133800, Gorai.004G252900, Gorai.003G102000, Gorai.008G212000, Gorai.008G139300, Gorai.002G253500, Gorai.003G050100, Gorai.003G061400, Gorai.009G453300, Gorai.005G083600, Gorai.010G145600, Gorai.009G008400, Gorai.009G040000, Gorai.007G343100, Gorai.001G122500, Gorai.005G053700, Gorai.004G192000, Gorai.011G131200, Gorai.010G088000, Gorai.009G132000, Gorai.012G136100, Gorai.006G051800,
Gorai.013G011800, Gorai.001G138500, Gorai.001G080300, Gorai.008G273000, Gorai.013G238000, Gorai.010G223000, Gorai.007G032100, Gorai.004G235600, Gorai.001G194900, Gorai.009G155000, Gorai.009G014800, Gorai.004G032700, Gorai.002G196200, Gorai.001G196300, Gorai.013G268100, Gorai.001G196100, Gorai.001G008700, Gorai.006G029300, Gorai.002G225600, Gorai.002G194500, Gorai.004G287100, Gorai.001G250600, Gorai.004G045500, Gorai.012G059900, Gorai.009G110800,
Gorai.013G222100, Gorai.005G167300, Gorai.011G048200, Gorai.004G182600, Gorai.006G089100, Gorai.001G132200, Gorai.002G263700, Gorai.007G108900, Gorai.002G182800, Gorai.004G091800, Gorai.010G216000, Gorai.011G004500, Gorai.001G080500, Gorai.009G295500, Gorai.013G080800, Gorai.012G010100, Gorai.004G235300, Gorai.004G000500, Gorai.005G032500, Gorai.009G215300, Gorai.006G167000, Gorai.007G220500, Gorai.002G145000, Gorai.008G044800, Gorai.001G079200,
Gorai.002G250300, Gorai.011G065300, Gorai.006G074200, Gorai.003G065900, Gorai.009G265300, Gorai.009G009200, Gorai.007G296500, Gorai.005G062300, Gorai.008G008600, Gorai.010G030200, Gorai.009G049700, Gorai.011G152600, Gorai.003G038800, Gorai.004G156500, Gorai.009G301000, Gorai.001G181800, Gorai.002G212500, Gorai.005G159500, Gorai.011G015700, Gorai.005G092600, Gorai.009G091700, Gorai.007G185300, Gorai.010G003000, Gorai.004G198800, Gorai.003G130600,
Gorai.005G233000, Gorai.004G250000, Gorai.009G025300, Gorai.006G104100, Gorai.005G254800, Gorai.009G152800, Gorai.010G078900, Gorai.002G239000, Gorai.003G100600, Gorai.005G084600, Gorai.008G148700, Gorai.007G316600, Gorai.001G130200, Gorai.012G149100, Gorai.012G115600, Gorai.005G261300, Gorai.005G178100, Gorai.008G132700, Gorai.011G089100, Gorai.009G303000, Gorai.001G195900, Gorai.007G098200, Gorai.012G101900, Gorai.N008300, Gorai.005G143600,
Gorai.001G054700, Gorai.003G069100, Gorai.009G024600, Gorai.012G026700, Gorai.013G270000, Gorai.010G155700, Gorai.008G047100, Gorai.011G111000, Gorai.013G074400, Gorai.012G031900, Gorai.001G105300, Gorai.002G169100, Gorai.002G065100, Gorai.001G035300, Gorai.008G028600, Gorai.004G276500, Gorai.001G225800, Gorai.010G185600, Gorai.001G121900, Gorai.007G129000, Gorai.001G052200, Gorai.008G025600, Gorai.013G079200, Gorai.008G290500, Gorai.001G276800,
Gorai.006G048700, Gorai.005G199200, Gorai.007G297500, Gorai.006G211800, Gorai.011G155400, Gorai.012G116900, Gorai.011G060600, Gorai.004G237400, Gorai.007G293600, Gorai.007G222300, Gorai.012G014000, Gorai.001G234400, Gorai.008G132000, Gorai.010G025000, Gorai.001G273900, Gorai.004G089900, Gorai.002G171200, Gorai.002G099000, Gorai.007G262600, Gorai.008G076900, Gorai.004G081100, Gorai.006G022100, Gorai.009G088100, Gorai.009G041600, Gorai.004G285800,
Gorai.013G060700, Gorai.008G172300, Gorai.007G126300, Gorai.004G034500, Gorai.004G251500, Gorai.009G416400, Gorai.010G244200, Gorai.008G234700, Gorai.010G044900, Gorai.006G265500, Gorai.005G095100, Gorai.013G233600, Gorai.004G275100, Gorai.002G128300, Gorai.010G155400, Gorai.009G426400, Gorai.013G105500, Gorai.009G155800, Gorai.001G091300, Gorai.006G235500, Gorai.011G005300, Gorai.010G068600, Gorai.009G177900, Gorai.006G235600, Gorai.009G204400,
Gorai.007G245300, Gorai.013G198800, Gorai.001G154300, Gorai.007G220900, Gorai.012G064500, Gorai.013G145100, Gorai.003G018500, Gorai.006G121000, Gorai.007G208000, Gorai.011G004900, Gorai.005G149800, Gorai.005G087000, Gorai.007G227400, Gorai.007G366400, Gorai.007G050400, Gorai.008G229200, Gorai.008G247400, Gorai.009G249900, Gorai.004G231800, Gorai.007G019400, Gorai.008G114800, Gorai.002G031500, Gorai.004G070000, Gorai.005G102200, Gorai.013G213300,
Gorai.009G116900, Gorai.006G223400, Gorai.011G156900, Gorai.005G050400, Gorai.005G188500, Gorai.007G091100, Gorai.008G295600, Gorai.009G350200, Gorai.005G060600, Gorai.011G215600, Gorai.013G157600, Gorai.007G111800, Gorai.008G031200, Gorai.008G125300, Gorai.007G024600, Gorai.008G260200, Gorai.008G087300, Gorai.007G137400, Gorai.009G005700, Gorai.011G170300, Gorai.004G083000, Gorai.007G247800, Gorai.005G260900, Gorai.010G006400, Gorai.010G121300,
Gorai.013G197300, Gorai.001G266100, Gorai.010G241200, Gorai.008G189400, Gorai.001G131600, Gorai.007G208700, Gorai.003G015100, Gorai.003G133300, Gorai.008G094000, Gorai.009G278300, Gorai.004G131700, Gorai.001G006500, Gorai.006G107000, Gorai.003G090500, Gorai.009G072400, Gorai.004G130500, Gorai.012G158000, Gorai.013G188400, Gorai.011G124800, Gorai.006G245000, Gorai.003G142200, Gorai.005G079400, Gorai.010G063800, Gorai.006G218700, Gorai.002G112700,
Gorai.007G048600, Gorai.001G029300, Gorai.006G214100, Gorai.005G026400, Gorai.002G164600, Gorai.012G028000, Gorai.001G208300, Gorai.004G136900, Gorai.005G099000, Gorai.008G287400, Gorai.004G003200, Gorai.009G354000, Gorai.004G254600, Gorai.008G258700, Gorai.002G106000, Gorai.009G068900, Gorai.011G109500, Gorai.007G083300, Gorai.005G231400, Gorai.012G120400, Gorai.008G261700, Gorai.011G113400, Gorai.007G030100, Gorai.009G227600, Gorai.003G045700,
Gorai.013G120500, Gorai.010G066400, Gorai.007G358700, Gorai.010G096100, Gorai.005G071400, Gorai.013G213400, Gorai.004G263400, Gorai.007G259900, Gorai.013G091900, Gorai.003G152400, Gorai.007G356300, Gorai.007G300400, Gorai.001G164400, Gorai.002G249000, Gorai.009G213300, Gorai.013G074700, Gorai.006G016600, Gorai.005G212600, Gorai.001G075400, Gorai.012G131600, Gorai.006G100500, Gorai.011G256000, Gorai.007G030400, Gorai.007G337500, Gorai.008G117200,
Gorai.008G069300, Gorai.007G157300, Gorai.003G036800, Gorai.004G223500, Gorai.013G223800, Gorai.010G233600, Gorai.008G262300, Gorai.009G217700, Gorai.001G236200, Gorai.002G021600, Gorai.012G006900, Gorai.004G009300, Gorai.008G226500, Gorai.007G049700, Gorai.010G167200, Gorai.003G027400, Gorai.005G043800, Gorai.008G207900, Gorai.002G012000, Gorai.004G001000, Gorai.007G050200, Gorai.013G245400, Gorai.006G161400, Gorai.006G249500, Gorai.009G072600,
Gorai.010G256900, Gorai.010G036400, Gorai.011G226900, Gorai.006G111400, Gorai.011G149600, Gorai.010G202800, Gorai.008G123600, Gorai.001G218500, Gorai.009G187200, Gorai.012G148900, Gorai.005G150800, Gorai.013G183100, Gorai.003G171300, Gorai.009G183700, Gorai.006G205400, Gorai.011G018900, Gorai.011G176400, Gorai.012G013700, Gorai.005G162900, Gorai.005G086300, Gorai.006G241200, Gorai.004G278700, Gorai.005G075100, Gorai.007G222000, Gorai.006G100300,
Gorai.009G443000, Gorai.012G126900, Gorai.013G056500, Gorai.004G157000, Gorai.010G228700, Gorai.009G318100, Gorai.002G203200, Gorai.004G025500, Gorai.009G181300, Gorai.011G129000, Gorai.006G182100, Gorai.007G220400, Gorai.010G042800, Gorai.005G064100, Gorai.007G218100, Gorai.009G130200, Gorai.N011300, Gorai.008G142500, Gorai.013G196600, Gorai.007G297100, Gorai.004G103100, Gorai.007G151000, Gorai.010G132500, Gorai.008G173300, Gorai.012G052400,
Gorai.009G334600, Gorai.010G237900, Gorai.003G009500, Gorai.007G167300, Gorai.007G212200, Gorai.001G225000, Gorai.007G235900, Gorai.007G061300, Gorai.013G270900, Gorai.011G271000, Gorai.010G209100, Gorai.007G209800, Gorai.006G199100, Gorai.001G226900, Gorai.011G162200, Gorai.007G053900, Gorai.009G218600, Gorai.002G213800, Gorai.009G242300, Gorai.001G134900, Gorai.007G363100, Gorai.003G072300, Gorai.008G217900, Gorai.011G182600, Gorai.011G152500,
Gorai.011G119100, Gorai.005G265400, Gorai.012G175600, Gorai.010G178300, Gorai.009G066300, Gorai.008G074700, Gorai.012G037300, Gorai.002G002500, Gorai.002G171900, Gorai.004G057400, Gorai.008G152000, Gorai.009G111100, Gorai.001G094300, Gorai.013G174500, Gorai.004G009100, Gorai.002G065600, Gorai.004G236300, Gorai.011G037000, Gorai.009G199700, Gorai.004G148300, Gorai.007G044700, Gorai.003G077400, Gorai.003G156500, Gorai.011G217700, Gorai.007G172200,
Gorai.009G311300, Gorai.002G217000, Gorai.002G146500, Gorai.005G055600, Gorai.006G078100, Gorai.007G152900, Gorai.008G207000, Gorai.007G136100, Gorai.007G243300, Gorai.010G160100, Gorai.010G222600, Gorai.001G159800, Gorai.013G246900, Gorai.010G033100, Gorai.012G078500, Gorai.001G078700, Gorai.007G066800, Gorai.008G194300, Gorai.005G033800, Gorai.004G037700, Gorai.009G059800, Gorai.002G023900, Gorai.002G185300, Gorai.008G079900, Gorai.012G044900,
Gorai.005G180800, Gorai.001G208900, Gorai.009G162500, Gorai.007G120500, Gorai.013G029500, Gorai.009G172700, Gorai.012G132500, Gorai.008G169700, Gorai.007G325600, Gorai.003G077300, Gorai.008G297000, Gorai.006G167500, Gorai.007G008000, Gorai.001G185500, Gorai.001G229700, Gorai.003G035500, Gorai.009G282300, Gorai.011G224400, Gorai.009G113600, Gorai.010G136800, Gorai.006G018800, Gorai.009G106800, Gorai.009G351000, Gorai.011G281300, Gorai.008G124700
